EMBL GEMs Streptomyces rochei NRRL B 2410: Histidine metabolism
Organism: Streptomyces rochei NRRL B 2410
16 reactions and 19 genes.
The model file names no subsystems; reactions are grouped by the subsystem or pathway that their identifiers have in BiGG, VMH, KEGG or MetaCyc, so a group may be only a fragment of its pathway.

- Allantoate + H2O <=> (-)-Ureidoglycolate + Urea in the cytosol. Allantoate amidinohydrolase  reversible (EC 3.5.3.4), encoded by WP_046251032.1 or WP_086876614.1.
- ATP + Alpha-D-Ribose 5-phosphate <=> AMP + H+ + 5-Phospho-alpha-D-ribose 1-diphosphate in the cytosol. Phosphoribosylpyrophosphate synthetase (EC 2.7.6.1), encoded by P7W03_RS31920 or P7W03_RS15055.
- ATP + 5-Phospho-alpha-D-ribose 1-diphosphate => Diphosphate + 1-(5-Phosphoribosyl)-ATP in the cytosol. ATP phosphoribosyltransferase (EC 2.4.2.17), encoded by hisG.
- H2O + 1-(5-Phosphoribosyl)-ATP => H+ + Diphosphate + 1-(5-Phosphoribosyl)-AMP in the cytosol. Phosphoribosyl-ATP pyrophosphatase (EC 3.6.1.31), encoded by P7W03_RS07085.
- H2O + 1-(5-Phosphoribosyl)-AMP => 1-(5-Phosphoribosyl)-5-[(5-phosphoribosylamino)methylideneamino]imidazole-4-carboxamide in the cytosol. Phosphoribosyl-AMP cyclohydrolase (EC 3.5.4.19), encoded by WP_050990754.1.
- 1-(5-Phosphoribosyl)-5-[(5-phosphoribosylamino)methylideneamino]imidazole-4-carboxamide <=> 5-[(5-phospho-1-deoxyribulos-1-ylamino)methylideneamino]-1-(5-phosphoribosyl)imidazole-4-carboxamide in the cytosol. 1-(5-phosphoribosyl)-5-[(5-phosphoribosylamino)methylideneamino)imidazole-4-carboxamide isomerase (EC 5.3.1.16), encoded by priA.
- L-Glutamine + 5-[(5-phospho-1-deoxyribulos-1-ylamino)methylideneamino]-1-(5-phosphoribosyl)imidazole-4-carboxamide => 5-Amino-1-(5-Phospho-D-ribosyl)imidazole-4-carboxamide + D-erythro-1-(Imidazol-4-yl)glycerol 3-phosphate + L-Glutamate + H+ in the cytosol. Imidazole-glycerol-3-phosphate synthase (EC 4.1.3.-), encoded by hisF.
- D-erythro-1-(Imidazol-4-yl)glycerol 3-phosphate => H2O + 3-(Imidazol-4-yl)-2-oxopropyl phosphate in the cytosol. Imidazoleglycerol-phosphate dehydratase (EC 4.2.1.19), encoded by hisB.
- L-Glutamate + 3-(Imidazol-4-yl)-2-oxopropyl phosphate => 2-Oxoglutarate + L-Histidinol phosphate in the cytosol. Histidinol-phosphate transaminase (EC 2.6.1.9), encoded by hisC or WP_019328034.1 or WP_019329319.1.
- H2O + L-Histidinol phosphate => L-Histidinol + Phosphate in the cytosol. Histidinol-phosphatase (EC 3.1.3.15), encoded by WP_019328598.1.
- H2O + L-Histidinol + 2 NAD+ => 3 H+ + L-Histidine + 2 NADH in the cytosol. Histidinol dehydrogenase (EC 1.1.1.23), encoded by hisD.
- L-Histidine => Ammonium + Urocanate in the cytosol. Histidase r (EC 4.3.1.3), encoded by WP_086876441.1.
- H2O + Urocanate => 4-Imidazolone-5-propanoate in the cytosol. Urocanase (EC 4.2.1.49), encoded by WP_086876613.1.
- H2O + 4-Imidazolone-5-propanoate => H+ + N-Formimidoyl-L-glutamate in the cytosol. Imidazolonepropionase (EC 3.5.2.7), encoded by WP_019329967.1.
- 2 H+ + H2O + N-Formimidoyl-L-glutamate => Ammonia + N-Formyl-L-glutamate in the cytosol. FORGLUIH (EC 3.5.3.13), encoded by WP_086876615.1.
- H2O + N-Formyl-L-glutamate => Formate + L-Glutamate + 2 H+ in the cytosol. N-Formyl-L-glutamate amidohydrolase (EC 3.5.1.68), no gene assigned.

Genes: WP_046251032.1, WP_086876614.1, hisG, WP_086876615.1, WP_086876441.1, hisD, WP_019328598.1, hisC, WP_019328034.1, WP_019329319.1, hisF, hisB, WP_019329967.1, WP_050990754.1, P7W03_RS07085, priA, P7W03_RS31920, P7W03_RS15055, WP_086876613.1